Pathway: Galactose metabolism - Battus philenor (pipe-vine swallowtail)
KEGG pathway bphi00052
Organism: Battus philenor (pipe-vine swallowtail) (Eukaryotes > Animals > Insects > Lepidoptera)
Genes are placed on KEGG's reference pathway by orthology. The organism may not use every step.
Class: Metabolism > Carbohydrate metabolism

Galactose degradation, Leloir pathway, galactose => alpha-D-glucose-1P (module M00632, complete in this genome)
1. D-Galactose <=> alpha-D-Galactose (R10619, EC 5.1.3.3). Catalysed by aldose 1-epimerase: 137919288, 137923692, 137923756.
2. alpha-D-Galactose => alpha-D-Galactose 1-phosphate. ATP + alpha-D-Galactose <=> ADP + alpha-D-Galactose 1-phosphate (R01092, EC 2.7.1.6). Catalysed by galactokinase: 137932154.
3. alpha-D-Galactose 1-phosphate + UDP-glucose <=> UDP-alpha-D-galactose + D-Glucose 1-phosphate. UDP-glucose + alpha-D-Galactose 1-phosphate <=> D-Glucose 1-phosphate + UDP-alpha-D-galactose (R00955, EC 2.7.7.12). Catalysed by UDPglucose--hexose-1-phosphate uridylyltransferase: Galt (137927368).
4. UDP-alpha-D-galactose <=> UDP-glucose. UDP-glucose <=> UDP-alpha-D-galactose (R00291, EC 5.1.3.2). Catalysed by UDP-glucose 4-epimerase: 137921378, Gale (137925595).

Further reactions
  D-Galactose <=> Galactitol. D-Galactose + NADH + H+ <=> Galactitol + NAD+ (R01093, EC 1.1.1.21). Catalysed by aldehyde reductase: 137926393, 137926400.
  D-Tagatose 6-phosphate <=> D-Tagatose 1,6-bisphosphate. D-Tagatose 6-phosphate + ATP <=> D-Tagatose 1,6-bisphosphate + ADP (R03236, EC 2.7.1.11). Catalysed by 6-phosphofructokinase 1: Pfk (137926583).
  D-Tagatose 6-phosphate <=> D-Tagatose 1,6-bisphosphate. CTP + D-Tagatose 6-phosphate <=> CDP + D-Tagatose 1,6-bisphosphate (R03237, EC 2.7.1.11). Catalysed by 6-phosphofructokinase 1: Pfk.
  D-Tagatose 6-phosphate <=> D-Tagatose 1,6-bisphosphate. UTP + D-Tagatose 6-phosphate <=> UDP + D-Tagatose 1,6-bisphosphate (R03238, EC 2.7.1.11). Catalysed by 6-phosphofructokinase 1: Pfk.
  D-Tagatose 6-phosphate <=> D-Tagatose 1,6-bisphosphate. ITP + D-Tagatose 6-phosphate <=> IDP + D-Tagatose 1,6-bisphosphate (R03239, EC 2.7.1.11). Catalysed by 6-phosphofructokinase 1: Pfk.
  D-Galactose <=> Galactitol. D-Galactose + NADPH + H+ <=> Galactitol + NADP+ (R01095, EC 1.1.1.21). Catalysed by aldehyde reductase: 137926393, 137926400.
  Lactose => alpha-D-Glucose + D-Galactose. Lactose + H2O <=> alpha-D-Glucose + D-Galactose (R01678, EC 3.2.1.23). Catalysed by beta-galactosidase: 137930669.
  alpha-D-Glucose <=> alpha-D-Glucose 6-phosphate. ATP + alpha-D-Glucose <=> ADP + alpha-D-Glucose 6-phosphate (R01786, EC 2.7.1.1). Catalysed by hexokinase: Hex-A (137918559), 137925172.
  alpha-D-Glucose 6-phosphate <=> alpha-D-Glucose. alpha-D-Glucose 6-phosphate + H2O <=> alpha-D-Glucose + Orthophosphate (R01788, EC 3.1.3.9). Catalysed by glucose-6-phosphatase: G6P (137922731).
  Sucrose => D-Glucose + D-Fructose. Sucrose + H2O <=> D-Fructose + D-Glucose (R00801, EC 3.2.1.20). Catalysed by alpha-glucosidase: 137922086, 137922155, 137922255, 137922354, 137922486, 137923608; lysosomal alpha-glucosidase: 137919485, 137923262.
  D-Glucose 1-phosphate <=> UDP-glucose. UTP + D-Glucose 1-phosphate <=> Diphosphate + UDP-glucose (R00289, EC 2.7.7.9). Catalysed by UTP--glucose-1-phosphate uridylyltransferase: UGP (137920496).
  D-Glucose 1-phosphate <=> alpha-D-Glucose 6-phosphate (R00959, EC 5.4.2.2). Catalysed by phosphoglucomutase: Pgm1 (137918688); phosphoglucomutase / phosphopentomutase: Pgm2a (137932702).

Modules complete in this genome
  Galactose degradation, Leloir pathway, galactose => alpha-D-glucose-1P (M00632)
  UDP-Gal biosynthesis, Gal => UDP-Gal (M00554)
